A KEGG organism pathway
Organism: Caldilinea aerophila (Prokaryotes > Bacteria > Chloroflexota > Caldilinea)
Genes are placed on KEGG's reference pathway by orthology. The organism may not use every step.

Reaction sequence 1 (genes listed for only part of it)
1) D-Glucose 1-phosphate => UDP-glucose. UTP + D-Glucose 1-phosphate <=> Diphosphate + UDP-glucose (R00289, EC 2.7.7.9). Catalysed by UTP--glucose-1-phosphate uridylyltransferase: ugp (CLDAP_27530), CLDAP_34490.
2) UDP-glucose => Amylose. Reaction R00292. No gene is listed for this step.
3) From the substrate of step 1: D-Glucose 1-phosphate => ADP-glucose. ATP + D-Glucose 1-phosphate <=> Diphosphate + ADP-glucose (R00948, EC 2.7.7.27). Catalysed by glucose-1-phosphate adenylyltransferase: glgC (CLDAP_15240), glgC (CLDAP_15250).
4) ADP-glucose => Amylose. ADP-glucose + Amylose <=> ADP + Amylose (R02421, EC 2.4.1.21). Catalysed by starch synthase: glgA (CLDAP_30580).
5) Amylose <=> Starch (R02110, EC 2.4.1.18). Catalysed by 1,4-alpha-glucan branching enzyme: glgB (CLDAP_02700), treZ (CLDAP_37070).

Reaction sequence 2
1) Starch => D-Glucose 1-phosphate. Starch + Orthophosphate <=> Amylose + D-Glucose 1-phosphate (R02111, EC 2.4.1.1). Catalysed by glycogen phosphorylase: glgP (CLDAP_20730); 4-alpha-glucanotransferase: malQ (CLDAP_06880).
2) D-Glucose 1-phosphate <=> D-Glucose 6-phosphate (R08639, EC 5.4.2.2). Catalysed by phosphoglucomutase: pgm (CLDAP_00370).

Further reactions
* D-Glucose 1-phosphate => CDP-glucose. CTP + D-Glucose 1-phosphate <=> Diphosphate + CDP-glucose (R00956, EC 2.7.7.33). Catalysed by glucose-1-phosphate cytidylyltransferase: ddhA (CLDAP_10500).
* D-Glucose => D-Glucose 6-phosphate. ATP + D-Glucose <=> ADP + D-Glucose 6-phosphate (R00299, EC 2.7.1.2). Catalysed by glucokinase: glk (CLDAP_04910); glucokinase: CLDAP_35960, CLDAP_29740.
* D-Glucose 6-phosphate <=> D-Fructose 6-phosphate (R00771, EC 5.3.1.9). Catalysed by glucose-6-phosphate isomerase: pgi (CLDAP_37960); glucose-6-phosphate isomerase, archaeal: pgiA (CLDAP_40650), pgiA (CLDAP_30310).
* Cellobiose => D-Glucose. Cellobiose + H2O <=> 2 D-Glucose (R00306, EC 3.2.1.21). Catalysed by beta-glucosidase: CLDAP_09520; beta-glucosidase: CLDAP_00330, CLDAP_02840.
* Cellodextrin => Cellobiose + D-Glucose. Cellodextrin + (n-2) H2O <=> (n-2) D-Glucose + Cellobiose (R02887, EC 3.2.1.21). Catalysed by beta-glucosidase: CLDAP_09520; beta-glucosidase: CLDAP_00330, CLDAP_02840.
* Starch <=> Dextrin + Maltose (R02112, EC 3.2.1.133). Catalysed by cyclomaltodextrinase / maltogenic alpha-amylase / neopullulanase: CLDAP_04750, CLDAP_11520.
* Maltose => D-Glucose. Maltose + H2O <=> 2 D-Glucose (R00028, EC 3.2.1.20). Catalysed by alpha-glucosidase: CLDAP_24640.
* Maltose 6'-phosphate => Maltose. Maltose 6'-phosphate + H2O <=> Maltose + Orthophosphate (R10486, EC 3.1.3.90). Catalysed by maltose 6'-phosphate phosphatase: CLDAP_14990.
* Maltose => D-Glucose + Amylose. Amylose + n D-Glucose <=> n Maltose (R05196, EC 2.4.1.25). Catalysed by 4-alpha-glucanotransferase: malQ.
* Cyclomaltodextrin => Maltodextrin. Cyclomaltodextrin + H2O <=> Maltodextrin (R03122, EC 3.2.1.54). Catalysed by cyclomaltodextrinase / maltogenic alpha-amylase / neopullulanase: CLDAP_04750, CLDAP_11520.
* Maltodextrin => Maltose. Maltodextrin + H2O <=> Maltose (R11262, EC 3.2.1.133). Catalysed by cyclomaltodextrinase / maltogenic alpha-amylase / neopullulanase: CLDAP_04750, CLDAP_11520.
* Sucrose => D-Glucose + D-Fructose. Sucrose + H2O <=> D-Fructose + D-Glucose (R00801, EC 3.2.1.20). Catalysed by alpha-glucosidase: CLDAP_24640.
* D-Fructose => D-Fructose 6-phosphate. ATP + D-Fructose <=> ADP + D-Fructose 6-phosphate (R00760, EC 2.7.1.4). Catalysed by fructokinase: CLDAP_28970.
* Sucrose => D-Fructose + Amylose. Sucrose + Amylose <=> D-Fructose + Amylose (R01823, EC 2.4.1.4). Catalysed by amylosucrase: ams (CLDAP_37990).
* beta-D-Glucoside => D-Glucose. beta-D-Glucoside + H2O <=> D-Glucose + ROH (R03527, EC 3.2.1.21). Catalysed by beta-glucosidase: CLDAP_09520; beta-glucosidase: CLDAP_00330, CLDAP_02840.

Name of this pathway: Starch and sucrose metabolism - Caldilinea aerophila
KEGG pathway cap00500
Class: Metabolism > Carbohydrate metabolism

Modules complete in this genome
* Glycogen biosynthesis, glucose-1P => glycogen/starch (M00854)
